Exopolysaccharide biosynthesis - Streptococcus ferus
KEGG pathway sfer00543
Organism: Streptococcus ferus (Prokaryotes > Bacteria > Bacilli > Streptococcus)
The steps and any description are KEGG's general ones. This genome's genes are matched to them by orthology.
Class: Metabolism > Glycan biosynthesis and metabolism

Extracellular polysaccharides or exopolysaccharides (EPS) are diverse macromolecules synthesized by microorganisms and secreted into the surrounding environment. Major parts of biofilms for bacterial communities are formed by exopolysaccharides, such as colonic acid, alginate, Psl polysaccharide, poly-N-acetyl-glucosamine and vibrio polysaccharide. Other examples of EPSs include amylovoran and stewartan in plant-pathogenic bacteria, as well as industrially used xanthan.

Genes:
- wecA (NCTC12278_00272): glycosyl transferase N-acetylglucosaminyltransferase RgpG [K02851; EC 2.7.8.33, 2.7.8.35]
- cysE (NCTC12278_00192): serine acetyltransferase [K00640; EC 2.3.1.30]
